One subsystem of EMBL GEMs Catenovulum agarivorans YM01, a genome-scale metabolic model of Catenovulum agarivorans YM01: 6 reactions and 4 genes.
The model file names no subsystems; reactions are grouped by the subsystem or pathway that their identifiers have in BiGG, VMH, KEGG or MetaCyc, so a group may be only a fragment of its pathway.

reaction | equation | compartment | EC | gene rule | PMID
Lysine oxygenase | L-Lysine + O2 -> CO2 + H+ + H2O + 5-Aminopentanamide | cytosol | 1.13.12.2 | - | -
APENTAMAH | H2O + 5-Aminopentanamide -> 5-Aminopentanoate + Ammonia | cytosol | 3.5.1.30 | - | -
5-aminopentanoate:2-oxoglutarate aminotransferase | 2-Oxoglutarate + 5-Aminopentanoate <-> L-Glutamate + 5-Oxopentanoate | cytosol | 2.6.1.48 | - | -
Glutarate-semialdehyde:NAD+ oxidoreductase | H2O + Nicotinamide adenine dinucleotide + 5-Oxopentanoate -> 2 H+ + Nicotinamide adenine dinucleotide - reduced + Glutarate | cytosol | 1.2.1.20 | WP_016957312.1 or WP_016957552.1 or WP_082196146.1 | -
Glutaryl-CoA synthetase | ATP + Coenzyme A + Glutarate -> ADP + Phosphate + Glutaryl-CoA | cytosol | 6.2.1.6 | WP_016954938.1 | -
Glutaryl-CoA dehydrogenase (citosol) | Flavin adenine dinucleotide oxidized + H+ + Glutaryl-CoA -> Crotonoyl-CoA + CO2 + Flavin adenine dinucleotide reduced | cytosol | 1.3.99.7 | - | -

Genes: WP_016954938.1, WP_016957312.1, WP_016957552.1, WP_082196146.1

Subsystem: Lysine metabolism